Biotin biosynthesis in Dactylosporangium aurantiacum NRRL B-8018

Genome GCF_025264705.1 (Actinomycetota); 7 of 8 orthologous groups present.

- UbiE, Ubiquinone/menaquinone biosynthesis C-methylase UbiE/MenG (COG2226): Daura_RS00955 (WP_033363268.1, 230 aa), Daura_RS01285 (WP_033363220.1, 234 aa), Daura_RS04420 (WP_033358333.1, 274 aa), Daura_RS08870 (WP_052386341.1, 296 aa), Daura_RS09255 (WP_033359706.1, 314 aa), Daura_RS12540 (WP_033365377.1, 276 aa), Daura_RS12645 (WP_033365403.1, 261 aa), Daura_RS15010 (WP_033360233.1, 248 aa), Daura_RS17540 (WP_033360861.1, 270 aa), Daura_RS18855 (WP_156089604.1, 274 aa), Daura_RS19510 (WP_211273906.1, 275 aa), Daura_RS21120 (WP_156090267.1, 3457 aa), Daura_RS21130 (WP_052388367.1, 505 aa), Daura_RS21805 (WP_156089831.1, 347 aa), Daura_RS24830 (WP_033367325.1, 200 aa), Daura_RS25520 (WP_211273706.1, 266 aa), Daura_RS25975 (WP_052388561.1, 267 aa), Daura_RS26725 (WP_052388537.1, 254 aa), Daura_RS26800 (WP_033357452.1, 222 aa), Daura_RS27540 (WP_052386216.1, 222 aa), Daura_RS27910 (WP_033360385.1, 266 aa), Daura_RS28425 (WP_033360444.1, 242 aa), Daura_RS29135 (WP_033358173.1, 213 aa), Daura_RS29840 (WP_033360779.1, 371 aa), Daura_RS29895 (WP_033360785.1, 246 aa), Daura_RS30620 (WP_033366286.1, 216 aa), Daura_RS32015 (WP_156090360.1, 251 aa), Daura_RS32405 (WP_162189889.1, 282 aa), Daura_RS33015 (WP_033359185.1, 243 aa), Daura_RS33135 (WP_033359167.1, 212 aa), Daura_RS33750 (WP_033359086.1, 270 aa), Daura_RS33915 (WP_033359066.1, 259 aa), Daura_RS34500 (WP_033363877.1, 302 aa), Daura_RS35150 (WP_052388414.1, 259 aa), Daura_RS35360 (WP_033358729.1, 274 aa), Daura_RS35975 (WP_033358806.1, 251 aa), Daura_RS36555 (WP_033358881.1, 274 aa), Daura_RS38100 (WP_211273426.1, 225 aa), Daura_RS39630 (WP_052386766.1, 217 aa), Daura_RS39890 (WP_033359516.1, 268 aa), Daura_RS41510 (WP_033356765.1, 269 aa), Daura_RS41830 (WP_033356726.1, 227 aa), Daura_RS43045 (WP_033362567.1, 285 aa), Daura_RS44870 (WP_245635667.1, 361 aa), Daura_RS49025 (WP_033367164.1, 236 aa), Daura_RS52085 (WP_052387664.1, 235 aa)
- CypX, Cytochrome P450 (COG2124; EC 1.14.14.46): Daura_RS10285 (WP_033363051.1, 399 aa), Daura_RS10600 (WP_052387778.1, 382 aa), Daura_RS12750 (WP_033361470.1, 363 aa), Daura_RS13250 (WP_033361401.1, 452 aa), Daura_RS14925 (WP_033360222.1, 392 aa), Daura_RS16065 (WP_211273540.1, 405 aa), Daura_RS16195 (WP_033359315.1, 421 aa), Daura_RS19050 (WP_033366991.1, 406 aa), Daura_RS21060 (WP_033365236.1, 407 aa), Daura_RS23895 (WP_156089825.1, 395 aa), Daura_RS28245 (WP_033360420.1, 420 aa), Daura_RS29485 (WP_033358131.1, 378 aa), Daura_RS30975 (WP_033363907.1, 403 aa), Daura_RS31885 (WP_052388117.1, 396 aa), Daura_RS33365 (WP_156089499.1, 435 aa), Daura_RS33685 (WP_052386644.1, 406 aa), Daura_RS34055 (WP_033359043.1, 392 aa), Daura_RS34275 (WP_245635358.1, 397 aa), Daura_RS36270 (WP_211273506.1, 455 aa), Daura_RS36505 (WP_033358874.1, 427 aa), Daura_RS39540 (WP_081970778.1, 677 aa), Daura_RS41270 (WP_033356796.1, 383 aa), Daura_RS43655 (WP_033362476.1, 396 aa)
- BioF, 7-keto-8-aminopelargonate synthetase (COG0156; EC 2.3.1.47): Daura_RS05160 (WP_245635317.1, 414 aa), Daura_RS36355 (WP_081970661.1, 416 aa), Daura_RS37830 (WP_162189734.1, 425 aa), Daura_RS42535 (WP_033356636.1, 390 aa)
- BioA, Adenosylmethionine-8-amino-7-oxononanoate aminotransferase (COG0161; EC 2.6.1.62): Daura_RS05115 (WP_033358426.1, 426 aa), Daura_RS12120 (WP_033361081.1, 448 aa), Daura_RS47180 (WP_033364661.1, 459 aa)
- BioD, Dethiobiotin synthetase (COG0132; EC 6.3.3.3): Daura_RS42530 (WP_245635207.1, 288 aa)
- BioB, Biotin synthase (COG0502; EC 2.8.1.6): Daura_RS42540 (WP_033356635.1, 327 aa)
- BirA2, Biotin-protein ligase (COG0340; EC 6.3.4.15): Daura_RS04640 (WP_033358368.1, 284 aa)
Not found in this genome: BioW (COG1424)
